A KEGG organism pathway
Organism: Ruminiclostridium cellulolyticum (Prokaryotes > Bacteria > Clostridia > Ruminiclostridium)
Derived from the reference map by orthology, which does not show that the pathway is active here.

## Reactions
  Dolichyl phosphate D-mannose + [Protein]-L-serine => (Man)1 (Ser/Thr)1. Dolichyl phosphate D-mannose + [Protein]-L-serine <=> Dolichyl phosphate + G13027 (R07620, EC 2.4.1.109). Catalysed by dolichyl-phosphate-mannose-protein mannosyltransferase: Ccel_2417.

This pathway is Mannose type O-glycan biosynthesis - Ruminiclostridium cellulolyticum.
KEGG pathway cce00515
Class: Metabolism > Glycan biosynthesis and metabolism

Biosynthesis of mammalian O-mannosyl glycans is initiated by the transfer of mannose from mannose-P-Dol to serine or threonine residue, followed by extensions with N-acetylglucosamine (GlcNAc) and galactose (Gal) to generate core M1, M2 and M3 glycans. Core M1 and M2 glycans can then be further attached by fucose residues, sialic acid terminals and sulfatded glucuroinc acid terminals. Core M3 glycan is involved in the synthesis of alpha-dystroglycan, a heavily glycosylated protein found in muscle and brain tissues. Core M3 glycan contains a tandem repeat of ribitol 5-phosphate (Rbo5P) and -alpha3-GlcA-beta3-Xyl- repeating structures. Defects of genes encoding core glycans and modified core M3 glycans are associated with various congenital diseases, such as muscular dystrophies caused by reduced O-mannosylation of alpha-dystroglycan in skeletal muscles.
